Organism: Rattus norvegicus (translated from human by orthology)
Modification: dephosphorylation

Substrates and sites (the sources may list a subunit or partner of the modifying enzyme):
1. Mapk1: Tyr185 [SIGNOR; PMID 11493009]
2. Pxn: Tyr88 [SIGNOR; PMID 20133777]
3. Stat3: Tyr705 [SIGNOR; PMID 17360477]

Enzyme: Ptprr
Protein name: Receptor-type tyrosine-protein phosphatase R